# Steroid degradation - Microbacterium lushaniae
KEGG pathway mlz00984
Organism: Microbacterium lushaniae (Prokaryotes > Bacteria > Actinomycetota > Microbacterium)
Projected from a reference pathway through KEGG orthologs, so not all of it need apply to this organism.
Class: Metabolism > Xenobiotics biodegradation and metabolism

Reactions
  3-Hydroxy-9,10-secoandrosta-1,3,5(10)-triene-9,17-dione => 3,4-Dihydroxy-9,10-secoandrosta-1,3,5(10)-triene-9,17-dione. 3-Hydroxy-9,10-secoandrosta-1,3,5(10)-triene-9,17-dione + Reduced FMN + Oxygen <=> 3,4-Dihydroxy-9,10-secoandrosta-1,3,5(10)-triene-9,17-dione + FMN + H2O (R09819, EC 1.14.14.12). Catalysed by 3-hydroxy-9,10-secoandrosta-1,3,5(10)-triene-9,17-dione monooxygenase: F6J85_01085.
  3-[(3aS,4S,5R,7aS)-5-Hydroxy-7a-methyl-1-oxooctahydro-1H-inden-4-yl]-3-oxopropanoyl-CoA => Acetyl-CoA + (3aS,4S,5R,7aS)-5-Hydroxy-7a-methyl-1-oxooctahydro-1H-indene-4-carboxyl-CoA. 3-[(3aS,4S,5R,7aS)-5-Hydroxy-7a-methyl-1-oxooctahydro-1H-inden-4-yl]-3-oxopropanoyl-CoA + CoA <=> (3aS,4S,5R,7aS)-5-Hydroxy-7a-methyl-1-oxooctahydro-1H-indene-4-carboxyl-CoA + Acetyl-CoA (R13479, EC 2.3.1.16). Catalysed by acetyl-CoA acyltransferase: F6J85_08710.
  9-Carboxy-6-methyl-3,7-dioxononanoyl-CoA => Acetyl-CoA + 7-Carboxy-4-methyl-5-oxoheptanoyl-CoA. 9-Carboxy-6-methyl-3,7-dioxononanoyl-CoA + CoA <=> 7-Carboxy-4-methyl-5-oxoheptanoyl-CoA + Acetyl-CoA (R13483, EC 2.3.1.16). Catalysed by acetyl-CoA acyltransferase: F6J85_08710.
  Delta4-Dafachronic acid => (25S)-3-Oxocholest-4-en-26-oyl-CoA. ATP + Delta4-Dafachronic acid + CoA <=> AMP + Diphosphate + (25S)-3-Oxocholest-4-en-26-oyl-CoA (R10770, EC 6.2.1.42). Catalysed by 3-oxocholest-4-en-26-oate---CoA ligase: F6J85_16665.
  (25R)-3-Oxocholest-4-en-26-oate => (25R)-3-Oxocholest-4-en-26-oyl-CoA. (25R)-3-Oxocholest-4-en-26-oate + ATP + CoA <=> (25R)-3-Oxocholest-4-en-26-oyl-CoA + AMP + Diphosphate (R13461, EC 6.2.1.42). Catalysed by 3-oxocholest-4-en-26-oate---CoA ligase: F6J85_16665.
  3,24-Dioxocholest-4-en-26-oyl-CoA => Propanoyl-CoA + 3-Oxochol-4-en-24-oyl-CoA. 3,24-Dioxocholest-4-en-26-oyl-CoA + CoA <=> 3-Oxochol-4-en-24-oyl-CoA + Propanoyl-CoA (R13467, EC 2.3.1.16). Catalysed by acetyl-CoA acyltransferase: F6J85_08710.
  3,22-Dioxochol-4-en-24-oyl-CoA => Acetyl-CoA + 3-Oxopregnene-20-carboxyl-CoA. 3,22-Dioxochol-4-en-24-oyl-CoA + CoA <=> 3-Oxopregnene-20-carboxyl-CoA + Acetyl-CoA (R13471, EC 2.3.1.16). Catalysed by acetyl-CoA acyltransferase: F6J85_08710.
